MapMan bin: Protein biosynthesis > organelle machinery > mitochondrial ribosome > small ribosomal subunit proteome > component mtRPS6
Species: Malus domestica
Database: MapMan bin assignment (PLAZA 5.0)
Identifier: 17.7.1.2.5
Parent bin: Protein biosynthesis > organelle machinery > mitochondrial ribosome > small ribosomal subunit proteome

Genes assigned to this bin (3):
- MD15G1158000
- MD02G1012200
- MD16G1239100
